Lipid IV(A) biosynthesis in Pseudomonas fildesensis

Class: Glycolipid biosynthesis. Proteins placed by automatic annotation (unreviewed entries).

Sub-pathway: lipid IV(A) from (3R)-3-hydroxytetradecanoyl-[acyl-carrier-protein] and UDP-N-acetyl-alpha-D-glucosamine
Step 1 of 6: acyl-[acyl-carrier-protein]--UDP-N-acetylglucosamine O-acyltransferase (EC 2.3.1.129). Genes: lpxA (ACR52_01960, A0A0J8G9F0)
  a (3R)-hydroxyacyl-[ACP] + UDP-N-acetyl-alpha-D-glucosamine = a UDP-3-O-[(3R)-3-hydroxyacyl]-N-acetyl-alpha-D-glucosamine + holo-[ACP] [RHEA:67812]
Step 2 of 6: UDP-3-O-acyl-N-acetylglucosamine deacetylase (EC 3.5.1.108). Genes: lpxC (ACR52_10820, A0A0J8G248)
  a UDP-3-O-[(3R)-3-hydroxyacyl]-N-acetyl-alpha-D-glucosamine + H2O = a UDP-3-O-[(3R)-3-hydroxyacyl]-alpha-D-glucosamine + acetate [RHEA:67816]
Step 4 of 6: UDP-2,3-diacylglucosamine diphosphatase (EC 3.6.1.54). Genes: lpxH (ACR52_20585, A0A0J8FZD7)
  UDP-2-N,3-O-bis[(3R)-3-hydroxytetradecanoyl]-alpha-D-glucosamine + H2O = 2-N,3-O-bis[(3R)-3-hydroxytetradecanoyl]-alpha-D-glucosaminyl 1-phosphate + UMP + 2 H(+) [RHEA:25213]
Step 6 of 6: tetraacyldisaccharide 4'-kinase (EC 2.7.1.130). Genes: lpxK (ACR52_20075, A0A0J8FZ50)
  a lipid A disaccharide + ATP = a lipid IVA + ADP + H(+) [RHEA:67840]
